Nitrogen metabolism in Clostridium ultunense DSM 10521
Subsystem of EMBL GEMs Clostridium ultunense DSM 10521, a genome-scale metabolic model of Clostridium ultunense DSM 10521. It holds 4 reactions and 5 genes.
The model file names no subsystems; reactions are grouped by the subsystem or pathway that their identifiers have in BiGG, VMH, KEGG or MetaCyc, so a group may be only a fragment of its pathway.

1. Allantoinase (ALLTN), EC 3.5.2.5
   Allantoin + H2O => Allantoate + H+  (cytosol)
   Genes: iadA [WP_005588639_1] or allB [WP_025640392_1] or CUL_RS0105725 [WP_025640782_1] or hydA [WP_025641871_1]

2. Carbamate kinase (CBMKr), EC 2.7.2.2
   ATP + CO2 + Ammonium <=> ADP + Carbamoyl phosphate + 2 H+  (cytosol)
   Genes: arcC [WP_025640687_1] or arcC [WP_025641732_1]

3. Nitrite Reductase (Menaquinole-8, periplasm) (NTRIR4pp)
   3 Menaquinol 8 [cytosol] + 2 H+ [periplasm] + Nitrite [periplasm] => 3 Menaquinone 8 [cytosol] + 2 H2O [periplasm] + Ammonium [periplasm]

4. Ureidoglycolate hydrolase (UGLYCH), EC 3.5.3.19
   2 H+ + H2O + (-)-Ureidoglycolate => CO2 + Glyoxylate + 2 Ammonium  (cytosol)

Genes: iadA, allB, CUL_RS0105725, hydA, arcC